FAD biosynthesis in Sulfitobacter noctilucicola

Class: Cofactor biosynthesis. Proteins placed by automatic annotation (unreviewed entries).

Sub-pathway: FAD from FMN
Step 1 of 1: FAD synthase (EC 2.7.7.2); riboflavin kinase (EC 2.7.1.26). Genes: GGR93_001198 (A0A7W6Q542)
  FMN + ATP + H(+) = FAD + diphosphate [RHEA:17237]
  riboflavin + ATP = FMN + ADP + H(+) [RHEA:14357]
